FMN biosynthesis in Aquimarina spongiae

Class: Cofactor biosynthesis. Proteins placed by automatic annotation (unreviewed entries).

Sub-pathway: FMN from riboflavin (ATP route)
Step 1 of 1: riboflavin kinase (EC 2.7.1.26); FAD synthase (EC 2.7.7.2). Genes: SAMN04488508_1148 (A0A1M6L5W8)
  riboflavin + ATP = FMN + ADP + H(+) [RHEA:14357]
  FMN + ATP + H(+) = FAD + diphosphate [RHEA:17237]
